Organism: Sporisorium graminicola. Proteins placed by automatic annotation (unreviewed entries).

Member: ribonucleoside-diphosphate reductase (EC 1.17.4.1). Genes: EX895_002277 (A0A4U7KWN0)
  a 2'-deoxyribonucleoside 5'-diphosphate + [thioredoxin]-disulfide + H2O = a ribonucleoside 5'-diphosphate + [thioredoxin]-dithiol [RHEA:23252]

Pathway: DNA replication (genetic information processing) in Sporisorium graminicola.
